FMN biosynthesis in Micromonospora inyonensis

Class: Cofactor biosynthesis. Proteins placed by automatic annotation (unreviewed entries).

Sub-pathway: FMN from riboflavin (ATP route)
Step 1 of 1: riboflavin kinase (EC 2.7.1.26); FAD synthase (EC 2.7.7.2). Genes: GA0074694_6133 (A0A1C6SQZ7)
  riboflavin + ATP = FMN + ADP + H(+) [RHEA:14357]
  FMN + ATP + H(+) = FAD + diphosphate [RHEA:17237]
